CDP-diacylglycerol biosynthesis in Vibrio mytili

Class: Phospholipid metabolism. Proteins placed by automatic annotation (unreviewed entries).

Sub-pathway: CDP-diacylglycerol from sn-glycerol 3-phosphate
Step 1 of 3: glycerol-3-phosphate 1-O-acyltransferase (EC 2.3.1.15). Genes: plsB (SU60_09315, A0A0C3I865)
  sn-glycerol 3-phosphate + an acyl-CoA = a 1-acyl-sn-glycero-3-phosphate + CoA [RHEA:15325]
Step 2 of 3: 1-acylglycerol-3-phosphate O-acyltransferase (EC 2.3.1.51). Genes: SU60_17570 (A0A0C3I602)
  a 1-acyl-sn-glycero-3-phosphate + an acyl-CoA = a 1,2-diacyl-sn-glycero-3-phosphate + CoA [RHEA:19709]
Step 3 of 3: phosphatidate cytidylyltransferase (EC 2.7.7.41). Genes: SU60_13815 (A0A0C3DG76)
  a 1,2-diacyl-sn-glycero-3-phosphate + CTP + H(+) = a CDP-1,2-diacyl-sn-glycerol + diphosphate [RHEA:16229]
